DUMP biosynthesis in Pedobacter westerhofensis

Class: Pyrimidine metabolism. Proteins placed by automatic annotation (unreviewed entries).

Sub-pathway: dUMP from dCTP (dUTP route)
Step 2 of 2: dUTP diphosphatase (EC 3.6.1.23). Genes: dut (SAMN06265348_103195, A0A521C615)
  dUTP + H2O = dUMP + diphosphate + H(+) [RHEA:10248]
